Regulon: Thhalv10019759m.g targets
Species: Eutrema salsugineum
Database: PlantRegMap
Method: promoter motif matches that lie in conserved elements or pass the FunTFBS conservation filter

Targets with a functional binding site (FunTFBS) (15):
Thhalv10003526m.g, Thhalv10003894m.g, Thhalv10004278m.g, Thhalv10005793m.g, Thhalv10007017m.g, Thhalv10007288m.g, Thhalv10011565m.g, Thhalv10011856m.g, Thhalv10011862m.g, Thhalv10014629m.g, Thhalv10016954m.g, Thhalv10021564m.g, Thhalv10024835m.g, Thhalv10024968m.g, Thhalv10028212m.g

Targets with a motif in a conserved element (30):
Thhalv10007423m.g, Thhalv10018352m.g, Thhalv10017067m.g, Thhalv10018880m.g, Thhalv10010319m.g, Thhalv10012350m.g, Thhalv10018800m.g, Thhalv10027483m.g, Thhalv10016853m.g, Thhalv10001590m.g, Thhalv10026492m.g, Thhalv10018235m.g, Thhalv10000052m.g, Thhalv10005785m.g, Thhalv10017900m.g, Thhalv10003726m.g, Thhalv10009218m.g, Thhalv10024582m.g, Thhalv10006265m.g, Thhalv10005502m.g, Thhalv10018277m.g, Thhalv10015649m.g, Thhalv10020738m.g, Thhalv10018521m.g, Thhalv10024370m.g,
Thhalv10010964m.g, Thhalv10020827m.g, Thhalv10013023m.g, Thhalv10003860m.g, Thhalv10022692m.g
